Organism: Chromochloris zofingiensis
Source: CzofingiensisCyc enzyme list, placed on PMN pathways by enzyme name (computationally predicted pathway/genome database)

Reactions in order:
1. acetyl-CoA + L-glutamate => N-acetyl-L-glutamate + coenzyme A + H+ (EC 2.3.1.1)
   enzyme: N-acetylglutamate synthase, encoded by Cz09g10090, Cz13g15230
2. N-acetyl-L-glutamate + ATP => N-acetylglutamyl-phosphate + ADP (EC 2.7.2.8)
   enzyme: acetylglutamate kinase, encoded by Cz07g01130
3. H+ + N-acetylglutamyl-phosphate + NADPH => N-acetyl-L-glutamate 5-semialdehyde + NADP+ + phosphate (EC 1.2.1.38)
   enzyme: N-acetylglutamylphosphate reductase, encoded by Cz04g23060, Cz04g23070
4. L-glutamate + N-acetyl-L-glutamate 5-semialdehyde <=> N-acetyl-L-ornithine + 2-oxoglutarate (EC 2.6.1.11)
   enzyme: N-acetylornithine aminotransferase, encoded by Cz04g04150
5. N-acetyl-L-ornithine + H2O => L-ornithine + acetate (EC 3.5.1.16)
   enzyme: acetylornithine deacetylase, encoded by Cz01g34070

Genes (7): Cz09g10090, Cz13g15230, Cz07g01130, Cz04g23060, Cz04g23070, Cz04g04150, Cz01g34070

Pathway name: L-ornithine biosynthesis I

Identifier: GLUTORN-PWY
Pathway class: L-Ornithine Biosynthesis
Part of: L-arginine biosynthesis I (via L-ornithine)
Evidence in the reference record: experimental

Summary (from the reference record of this pathway):
The non-protein amino acid ornithine is an important precursor involved in the biosynthesis of several compounds including arginine and proline, and polyamines. In plants ornithine is believed to be synthesized from glutamate via acetylated intermediates [PMID 16122935]. Two alternative routes have been proposed, the liner pathway (depicted here), and the cyclic pathway (arginine biosynthesis II (acetyl cycle)). In the linear pathway, acetylornithine deacetylase (NAOD) is required for releasing ornithine from acetylornithine in the last step. NAOD activity has not been reported in plants however putative acetylornithine deacetlyase coding genes exist in plants [PMID 16122935].
